A KEGG organism pathway
Organism: Anopheles gambiae (malaria mosquito) (Eukaryotes > Animals > Insects > Diptera)
Derived from the reference map by orthology, which does not show that the pathway is active here.

Reactions:
* Sulfate <=> Adenylyl sulfate. ATP + Sulfate <=> Diphosphate + Adenylyl sulfate (R00529, EC 2.7.7.4). Catalysed by 3'-phosphoadenosine 5'-phosphosulfate synthase: Papss (1281917).
* Adenylyl sulfate => 3'-Phosphoadenylyl sulfate. ATP + Adenylyl sulfate <=> ADP + 3'-Phosphoadenylyl sulfate (R00509, EC 2.7.1.25). Catalysed by 3'-phosphoadenosine 5'-phosphosulfate synthase: Papss.
* 3'-Phosphoadenylyl sulfate => Adenylyl sulfate. 3'-Phosphoadenylyl sulfate + H2O <=> Adenylyl sulfate + Orthophosphate (R00508, EC 3.1.3.7). Catalysed by 3'(2'), 5'-bisphosphate nucleotidase: 1277299; Golgi-resident PAP phosphatase: 1281781.
* Sulfite => Sulfate. Sulfite + Oxygen + H2O <=> Sulfate + Hydrogen peroxide (R00533, EC 1.8.3.1). Catalysed by sulfite oxidase: shop (1271079).
* Hydrogen sulfide => S-Sulfanylglutathione. Hydrogen sulfide + Glutathione + Quinone <=> S-Sulfanylglutathione + Hydroquinone (R11929, EC 1.8.5.8). Catalysed by eukaryotic sulfide quinone oxidoreductase: Sqor (1273816).
* S-Sulfanylglutathione => Sulfite. S-Sulfanylglutathione + Oxygen + H2O <=> Glutathione + Sulfite (R08678, EC 1.13.11.18). Catalysed by sulfur dioxygenase: 1275013, sprt (1274942).
* Methanethiol => Hydrogen sulfide. Methanethiol + Oxygen + H2O <=> Hydrogen sulfide + Formaldehyde + Hydrogen peroxide (R01851, EC 1.8.3.4). Catalysed by methanethiol oxidase: 1268473.

Compounds on the reference map, across all species:
Acetate; Succinate; 3'-Phosphoadenylyl sulfate; Adenosine 3',5'-bisphosphate; Sulfate; L-Serine; Acetaldehyde; Sulfur; Sulfite; L-Cysteine; L-Homocysteine; Adenylyl sulfate; Taurine; L-Homoserine; Hydrogen sulfide; Thiosulfate; Methanethiol; Dimethyl sulfide; O-Acetyl-L-serine; O-Succinyl-L-homoserine; Trithionate; Tetrathionate; 2-(Methylthio)ethanesulfonate; S,S-Dimethyl-beta-propiothetin; 3-(Methylthio)propanoate; Dimethyl sulfone; Dimethyl sulfoxide; Methanesulfonic acid; Alkanesulfonate; S-Sulfanylglutathione; Polysulfide; 3-(Methylthio)propanoyl-CoA; 3-(Methylthio)acryloyl-CoA

The pathway described above: Sulfur metabolism - Anopheles gambiae (malaria mosquito)
KEGG pathway aga00920
Class: Metabolism > Energy metabolism

Sulfur is an essential element for life and the metabolism of organic sulfur compounds plays an important role in the global sulfur cycle. Sulfur occurs in various oxidation states ranging from +6 in sulfate to -2 in sulfide (H2S). Sulfate reduction can occur in both an energy consuming assimilatory pathway and an energy producing dissimilatory pathway. The assimilatory pathway, which is found in a wide range of organisms, produces reduced sulfur compounds for the biosynthesis of S-containing amino acids and does not lead to direct excretion of sulfide. In the dissimilatory pathway, which is restricted to obligatory anaerobic bacterial and archaeal lineages, sulfate (or sulfur) is the terminal electron acceptor of the respiratory chain producing large quantities of inorganic sulfide. Both pathways start from the activation of sulfate by reaction with ATP to form adenylyl sulfate (APS). In the assimilatory pathway APS is converted to 3'-phosphoadenylyl sulfate (PAPS) and then reduced to sulfite, and sulfite is further reduced to sulfide by the assimilatory sulfite reductase. In the dissimilatory pathway APS is directly reduced to sulfite, and sulfite is further reduced to sulfide by the dissimilatory sulfite reductase. The capacity for oxidation of sulfur is quite widespread among bacteria and archaea, comprising phototrophs and chemolithoautotrophs. The SOX (sulfur-oxidation) system is a well-known sulfur oxidation pathway and is found in both photosynthetic and non-photosynthetic sulfur-oxidizing bacteria. Green sulfur bacteria and purple sulfur bacteria carry out anoxygenic photosynthesis with reduced sulfur compounds such as sulfide and elemental sulfur, as well as thiosulfate (in some species with the SOX system), as the electron donor for photoautotrophic growth. In some chemolithoautotrophic sulfur oxidizers (such as Thiobacillus denitrificans), it has been suggested that dissimilatory sulfur reduction enzymes operate in the reverse direction, forming a sulfur oxidation pathway from sulfite to APS and then to sulfate.
